DNA replication in Chromohalobacter marismortui

Class: Genetic information processing. Proteins placed by automatic annotation (unreviewed entries).

Member: ribonucleoside-diphosphate reductase (EC 1.17.4.1). Genes: C8E00_10432 (A0A4R7NMP0), C8E00_10431 (A0A4R7NN61), C8E00_102449 (A0A4R7NTD3), C8E00_102450 (A0A4R7NU03)
  a 2'-deoxyribonucleoside 5'-diphosphate + [thioredoxin]-disulfide + H2O = a ribonucleoside 5'-diphosphate + [thioredoxin]-dithiol [RHEA:23252]
